A KEGG organism pathway
Organism: Neisseria weaveri (Prokaryotes > Bacteria > Betaproteobacteria > Neisseria)
Derived from the reference map by orthology, which does not show that the pathway is active here.

Reaction sequence 1
(1) Malonyl-[acyl-carrier protein] => Malonyl-[acp] methyl ester. S-Adenosyl-L-methionine + Malonyl-[acyl-carrier protein] <=> S-Adenosyl-L-homocysteine + Malonyl-[acp] methyl ester (R09543, EC 2.1.1.197). Catalysed by malonyl-CoA O-methyltransferase: bioC (SAMEA3174300_0593), SAMEA3174300_1729.
(2) Malonyl-[acp] methyl ester => 3-Ketoglutaryl-[acp] methyl ester. Malonyl-[acp] methyl ester + Malonyl-[acyl-carrier protein] <=> 3-Ketoglutaryl-[acp] methyl ester + CO2 + Acyl-carrier protein (R10115, EC 2.3.1.179). Catalysed by 3-oxoacyl-[acyl-carrier-protein] synthase II: fabF (SAMEA3174300_1401).
(3) 3-Ketoglutaryl-[acp] methyl ester => 3-Hydroxyglutaryl-[acp] methyl ester. 3-Ketoglutaryl-[acp] methyl ester + NADPH + H+ <=> 3-Hydroxyglutaryl-[acp] methyl ester + NADP+ (R10116, EC 1.1.1.100). Catalysed by 3-oxoacyl-[acyl-carrier protein] reductase: fabG_2 (SAMEA3174300_1190), fabG_1 (SAMEA3174300_0112).
(4) 3-Hydroxyglutaryl-[acp] methyl ester => Enoylglutaryl-[acp] methyl ester. 3-Hydroxyglutaryl-[acp] methyl ester <=> Enoylglutaryl-[acp] methyl ester + H2O (R10117, EC 4.2.1.59). Catalysed by 3-hydroxyacyl-[acyl-carrier-protein] dehydratase: fabZ (SAMEA3174300_1536).
(5) Enoylglutaryl-[acp] methyl ester => Glutaryl-[acp] methyl ester. Enoylglutaryl-[acp] methyl ester + NADPH + H+ <=> Glutaryl-[acp] methyl ester + NADP+ (R10118, EC 1.3.1.10). Catalysed by enoyl-[acyl-carrier protein] reductase I: fabI (SAMEA3174300_0100).
(6) Glutaryl-[acp] methyl ester => 3-Ketopimeloyl-[acp] methyl ester. Glutaryl-[acp] methyl ester + Malonyl-[acyl-carrier protein] <=> 3-Ketopimeloyl-[acp] methyl ester + CO2 + Acyl-carrier protein (R10119, EC 2.3.1.179). Catalysed by 3-oxoacyl-[acyl-carrier-protein] synthase II: fabF.
(7) 3-Ketopimeloyl-[acp] methyl ester => 3-Hydroxypimeloyl-[acp] methyl ester. 3-Ketopimeloyl-[acp] methyl ester + NADPH + H+ <=> 3-Hydroxypimeloyl-[acp] methyl ester + NADP+ (R10120, EC 1.1.1.100). Catalysed by 3-oxoacyl-[acyl-carrier protein] reductase: fabG_2, fabG_1.
(8) 3-Hydroxypimeloyl-[acp] methyl ester => Enoylpimeloyl-[acp] methyl ester. 3-Hydroxypimeloyl-[acp] methyl ester <=> Enoylpimeloyl-[acp] methyl ester + H2O (R10121, EC 4.2.1.59). Catalysed by 3-hydroxyacyl-[acyl-carrier-protein] dehydratase: fabZ.
(9) Enoylpimeloyl-[acp] methyl ester => Pimeloyl-[acyl-carrier protein] methyl ester. Enoylpimeloyl-[acp] methyl ester + NADPH + H+ <=> Pimeloyl-[acyl-carrier protein] methyl ester + NADP+ (R10122, EC 1.3.1.10). Catalysed by enoyl-[acyl-carrier protein] reductase I: fabI.
(10) Pimeloyl-[acyl-carrier protein] methyl ester => Pimeloyl-[acyl-carrier protein]. Pimeloyl-[acyl-carrier protein] methyl ester + H2O <=> Pimeloyl-[acyl-carrier protein] + Methanol (R09725, EC 3.1.1.85). Catalysed by pimeloyl-[acyl-carrier protein] methyl ester esterase: bioH (SAMEA3174300_1728).

Reaction sequence 2
(1) Pimeloyl-[acyl-carrier protein] => 8-Amino-7-oxononanoate. Pimeloyl-[acyl-carrier protein] + L-Alanine <=> 8-Amino-7-oxononanoate + Acyl-carrier protein + CO2 (R10124, EC 2.3.1.47). Catalysed by 8-amino-7-oxononanoate synthase: bioF (SAMEA3174300_0594).
(2) New starting compound: Pimeloyl-CoA => 8-Amino-7-oxononanoate. Pimeloyl-CoA + L-Alanine <=> 8-Amino-7-oxononanoate + CoA + CO2 (R03210, EC 2.3.1.47). Catalysed by 8-amino-7-oxononanoate synthase: bioF.
(3) 8-Amino-7-oxononanoate => 7,8-Diaminononanoate. S-Adenosyl-L-methionine + 8-Amino-7-oxononanoate <=> S-Adenosyl-4-methylthio-2-oxobutanoate + 7,8-Diaminononanoate (R03231, EC 2.6.1.62). Catalysed by adenosylmethionine---8-amino-7-oxononanoate aminotransferase: bioA (SAMEA3174300_0863).
(4) 7,8-Diaminononanoate => Dethiobiotin. ATP + 7,8-Diaminononanoate + CO2 <=> ADP + Orthophosphate + Dethiobiotin (R03182, EC 6.3.3.3). Catalysed by dethiobiotin synthetase: bioD (SAMEA3174300_0124).
(5) Dethiobiotin => Biotin. Dethiobiotin + Sulfur donor + 2 S-Adenosyl-L-methionine + 2 e- + 2 H+ <=> Biotin + 2 L-Methionine + 2 5'-Deoxyadenosine (R01078, EC 2.8.1.6). Catalysed by biotin synthase: bioB (SAMEA3174300_2045).

Further reactions
  8-Amino-7-(carboxyamino)nonanoate => Dethiobiotin. 8-Amino-7-(carboxyamino)nonanoate + ATP <=> Dethiobiotin + ADP + Orthophosphate (R12934, EC 6.3.3.3). Catalysed by dethiobiotin synthetase: bioD.
  Biotin => Biotinyl-5'-AMP. ATP + Biotin <=> Diphosphate + Biotinyl-5'-AMP (R01074, EC 6.3.4.15). Catalysed by biotin---[acetyl-CoA-carboxylase] ligase / type III pantothenate kinase: birA (SAMEA3174300_2026).
  Biotinyl-5'-AMP => Holo-[carboxylase]. Biotinyl-5'-AMP + Apo-[carboxylase] <=> AMP + Holo-[carboxylase] (R05145, EC 6.3.4.15). Catalysed by biotin---[acetyl-CoA-carboxylase] ligase / type III pantothenate kinase: birA.

The pathway described above: Biotin metabolism - Neisseria weaveri
KEGG pathway nwe00780
Class: Metabolism > Metabolism of cofactors and vitamins

Modules complete in this genome
  Biotin biosynthesis, pimeloyl-ACP/CoA => biotin (M00123)
  Pimeloyl-ACP biosynthesis, BioC-BioH pathway, malonyl-ACP => pimeloyl-ACP (M00572)
